phosphatidylglycerol biosynthesis II (non-plastidic)

Organism: Chromochloris zofingiensis
Source: CzofingiensisCyc enzyme list, placed on PMN pathways by enzyme name (computationally predicted pathway/genome database)

Identifier: PWY4FS-8
Pathway class: Phosphatidylglycerol Biosynthesis
Sub-pathways: CDP-diacylglycerol biosynthesis I
Evidence in the reference record: computational

Summary (from the reference record of this pathway):
The biosynthesis of phosphatidylglycerol occurs at three subcellular locations, chloroplast, mitochondrion and ER. The chloroplastidic pathway (phosphatidylglycerol biosynthesis I (plastidic)) utilizes acyl-ACP as the acyl-donor [PMID 16774646], whereas the non-chloroplastidic pathway (depicted here) uses acyl-CoA as the acyl-donor.

Reactions in order:
[CDP-diacylglycerol biosynthesis I]
1. glycerone phosphate + NAD(P)H + H+ => sn-glycerol 3-phosphate + NAD(P)+ (EC 1.1.1.94; GLYC3PDEHYDROGBIOSYN-RXN)
   no enzyme is linked to this step in the database
2. an acyl-CoA + sn-glycerol 3-phosphate => a 2-lysophosphatidate + coenzyme A (EC 2.3.1.15; RXN-1381)
   enzyme: acyl-CoA:sn-glycerol-3-phosphate 1-O-acyltransferase, encoded by Cz09g31330, Cz11g03260
3. an acyl-CoA + a 2-lysophosphatidate => a phosphatidate + coenzyme A (EC 2.3.1.51; RXN-1623)
   enzyme: acyl-CoA:1-acyl-sn-glycerol-3-phosphate 2-O-acyltransferase, encoded by Cz16g02090, Cz04g14150, Cz11g20210
4. CTP + a phosphatidate + H+ => a CDP-diacylglycerol + diphosphate (EC 2.7.7.41; CDPDIGLYSYN-RXN)
   enzyme: CTP:phosphatidate cytidyltransferase, encoded by Cz01g36180, Cz01g36190, Cz02g11150, Cz10g20080
5. a CDP-diacylglycerol + sn-glycerol 3-phosphate => CMP + a phosphatidylglycerophosphate + H+ (EC 2.7.8.5; PHOSPHAGLYPSYN-RXN)
   enzyme: phosphatidylglycerophosphate synthase, encoded by Cz01g26070
6. a phosphatidylglycerophosphate + H2O => a phosphatidylglycerol + phosphate (EC 3.1.3.27; PGPPHOSPHA-RXN)
   enzyme: phosphatidylglycerophosphatase, encoded by Cz12g07050

Genes (11): Cz09g31330, Cz11g03260, Cz16g02090, Cz04g14150, Cz11g20210, Cz01g36180, Cz01g36190, Cz02g11150, Cz10g20080, Cz01g26070, Cz12g07050
